A KEGG organism pathway
Organism: Thiosulfativibrio zosterae (Prokaryotes > Bacteria > other Gammaproteobacteria > Thiosulfativibrio)
Derived from the reference map by orthology, which does not show that the pathway is active here.

## Interactions and regulation (reference wiring, genes placed by orthology)
beta-Lactam antibiotics inhibits ponA, THMIRHAT_07690 [mrdA], ftsI and the complex of vmeB/THMIRHAT_00730 [acrB] + THMIRHAT_00740 [acrA]/THMIRHAT_17570 [acrA] + tolC/THMIRHAT_13590 [tolC]/THMIRHAT_23310 [tolC].

## Genes
nagZ (THMIRHAT_12540): beta-hexosaminidase [K01207; EC 3.2.1.52]
THMIRHAT_00740: MexH family multidrug efflux RND transporter periplasmic adaptor subunit [K03585]
THMIRHAT_17570: secretion protein HlyD [K03585]
THMIRHAT_00730: multidrug transporter [K18138]
vmeB (THMIRHAT_17560): multidrug efflux RND transporter permease subunit [K18138]
THMIRHAT_13590: channel protein TolC [K12340]
tolC (THMIRHAT_20330): outer membrane protein TolC [K12340]
THMIRHAT_23310: membrane protein [K12340]
ponA (THMIRHAT_21130): peptidase [K05366; EC 2.4.99.28, 3.4.16.4]
THMIRHAT_07690: peptidoglycan glycosyltransferase [K05515; EC 3.4.16.4]
ftsI (THMIRHAT_06510): peptidoglycan synthetase FtsI [K03587; EC 3.4.16.4]

The pathway described above: beta-Lactam resistance - Thiosulfativibrio zosterae
KEGG pathway tzo01501
Class: Human Diseases > Drug resistance: antimicrobial

The beta-lactam antibiotics are the most widely used group of antibiotics, which exert their effect by interfering with the structural crosslinking of peptidoglycans in bacterial cell walls. Over the past decades, a rapid increase in the number of beta-lactam-resistant clinical isolates is observed. Bacterial resistance to beta-lactam antibiotics can be achieved by any of the following strategies: producing inactivating enzymes called beta-lactamases, altering the beta-lactam targets of penicillin-binding proteins (PBPs), reducing transport of beta-lactams into the periplasmic space via changes in porins, and using the mechanisms for exclusion of beta-lactams by way of efflux pumps. Resistance may result from intrinsic properties of organisms, through gene mutations, and through plasmid- and transposon-specified genes.
